Chorismate biosynthesis in Methanococcoides vulcani

Class: Metabolic intermediate biosynthesis. Proteins placed by automatic annotation (unreviewed entries).

Sub-pathway: chorismate from D-erythrose 4-phosphate and phosphoenolpyruvate
Step 3 of 7: 3-dehydroquinate dehydratase (EC 4.2.1.10). Genes: aroD (SAMN04488587_0875, A0A1H9Z6V3)
  3-dehydroquinate = 3-dehydroshikimate + H2O [RHEA:21096]
Step 4 of 7: shikimate dehydrogenase (NADP(+)) (EC 1.1.1.25). Genes: aroE (SAMN04488587_0874, A0A1H9Z5J4)
  shikimate + NADP(+) = 3-dehydroshikimate + NADPH + H(+) [RHEA:17737]
Step 5 of 7: shikimate kinase (EC 2.7.1.71). Genes: aroK (SAMN04488587_2224, A0A1I0BP49)
  shikimate + ATP = 3-phosphoshikimate + ADP + H(+) [RHEA:13121]
Step 6 of 7: 3-phosphoshikimate 1-carboxyvinyltransferase (EC 2.5.1.19). Genes: aroA (SAMN04488587_0557, A0A1H9YGU6)
  3-phosphoshikimate + phosphoenolpyruvate = 5-O-(1-carboxyvinyl)-3-phosphoshikimate + phosphate [RHEA:21256]
Step 7 of 7: chorismate synthase (EC 4.2.3.5). Genes: aroC (SAMN04488587_0664, A0A1H9YLM5)
  5-O-(1-carboxyvinyl)-3-phosphoshikimate = chorismate + phosphate [RHEA:21020]
